AMP biosynthesis via salvage pathway in Odoribacter laneus YIT 12061

Class: Purine metabolism. Proteins placed by automatic annotation (unreviewed entries).

Sub-pathway: AMP from ADP
Step 1 of 1: adenylate kinase (EC 2.7.4.3). Genes: adk (HMPREF9449_00765, H1DES9)
  AMP + ATP = 2 ADP [RHEA:12973]
